Amino acid metabolism > biosynthesis > glutamate family > glutamate-derived amino acids > arginine > ornithine carbamoyltransferase
Schrenkiella parvula, MapMan bin assignment (PLAZA 5.0)

Identifier: 4.1.1.1.2.2
Parent bin: Amino acid metabolism > biosynthesis > glutamate family > glutamate-derived amino acids > arginine

Genes assigned to this bin (1):
- Sp5g30470
